CDP-diacylglycerol biosynthesis in Dethiosulfovibrio salsuginis

Class: Phospholipid metabolism. Proteins placed by automatic annotation (unreviewed entries).

Sub-pathway: CDP-diacylglycerol from sn-glycerol 3-phosphate
Step 3 of 3: phosphatidate cytidylyltransferase (EC 2.7.7.41). Genes: SAMN06275492_10177 (A0A1X7I473)
  a 1,2-diacyl-sn-glycero-3-phosphate + CTP + H(+) = a CDP-1,2-diacyl-sn-glycerol + diphosphate [RHEA:16229]
